# Psd2
Organism: Mus musculus (translated from human by orthology)
Evidence: text mining, prediction, high-throughput screens or automatic expansion of pathway diagrams; not curated as such by hand
Identifier: Q6P1I6
Protein name: PH and SEC7 domain-containing protein 2

Text-mined or predicted regulation:
- Transcription factors without a cited paper, each regulates transcription of Psd2: Bhlhe40, Zbtb7a, Zkscan1, Znf207 [ReMap, DoRothEA confidence D]; Ctcf, Egr1, Esr1, Hnf4a, Stat1, Tfap2c, Tp53 [PAZAR, DoRothEA confidence D]